Organism: Carpinus fangiana
Source: MapMan bin assignment (PLAZA 5.0)

Genes assigned to this bin (1):
- Cfa008917

MapMan bin: Cell cycle organisation > organelle division > plastid division > FtsZ ring placement > assembly factor (MinE)
Identifier: 13.6.1.2.3
Parent bin: Cell cycle organisation > organelle division > plastid division > FtsZ ring placement
